Cell cycle > mitosis and meiosis > meiotic recombination > DNA strand exchange > RPA presynaptic filament assembly factor complex
Ostreococcus lucimarinus, MapMan bin assignment (Mercator4 X4, Ensembl Plants 39)

Identifier: 13.3.6.4.4
Parent bin: Cell cycle > mitosis and meiosis > meiotic recombination > DNA strand exchange
Child terms with annotated genes: Cell cycle > mitosis and meiosis > meiotic recombination > DNA strand exchange > RPA presynaptic filament assembly factor complex > RPA1 component (3); Cell cycle > mitosis and meiosis > meiotic recombination > DNA strand exchange > RPA presynaptic filament assembly factor complex > RPA2 component (1); Cell cycle > mitosis and meiosis > meiotic recombination > DNA strand exchange > RPA presynaptic filament assembly factor complex > RPA3 component (1)

Cell cycle > mitosis and meiosis > meiotic recombination > DNA strand exchange > RPA presynaptic filament assembly factor complex > RPA1 component (3):
OSTLU_43365, OSTLU_47438, OSTLU_51766

Cell cycle > mitosis and meiosis > meiotic recombination > DNA strand exchange > RPA presynaptic filament assembly factor complex > RPA2 component (1):
- OSTLU_17803 (predicted protein)

Cell cycle > mitosis and meiosis > meiotic recombination > DNA strand exchange > RPA presynaptic filament assembly factor complex > RPA3 component (1):
OSTLU_32676
